Organism: Sphingorhabdus wooponensis. Proteins placed by automatic annotation (unreviewed entries).

Sub-pathway: L-isoleucine from 2-oxobutanoate
Step 1 of 4: acetolactate synthase (EC 2.2.1.6). Genes: ilvN (D7D48_05705, A0A426RTN2), D7D48_05700 (A0A426RTY2)
  2 pyruvate + H(+) = (2S)-2-acetolactate + CO2 [RHEA:25249]
Step 2 of 4: ketol-acid reductoisomerase (NADP(+)) (EC 1.1.1.86); ketol-acid reductoisomerase [NAD(P)(+)] (EC 1.1.1.383). Genes: ilvC (D7D48_05710, A0A426RTL4)
  (2R)-2,3-dihydroxy-3-methylbutanoate + NADP(+) = (2S)-2-acetolactate + NADPH + H(+) [RHEA:22068]
  (2R,3R)-2,3-dihydroxy-3-methylpentanoate + NADP(+) = (S)-2-ethyl-2-hydroxy-3-oxobutanoate + NADPH + H(+) [RHEA:13493]
Step 3 of 4: dihydroxy-acid dehydratase (EC 4.2.1.9). Genes: ilvD (D7D48_04905, A0A3R8WKQ5)
  (2R)-2,3-dihydroxy-3-methylbutanoate = 3-methyl-2-oxobutanoate + H2O [RHEA:24809]
  (2R,3R)-2,3-dihydroxy-3-methylpentanoate = (S)-3-methyl-2-oxopentanoate + H2O [RHEA:27694]
Step 4 of 4: branched-chain-amino-acid transaminase (EC 2.6.1.42). Genes: D7D48_03070 (A0A3R8R956)
  L-leucine + 2-oxoglutarate = 4-methyl-2-oxopentanoate + L-glutamate [RHEA:18321]
  L-isoleucine + 2-oxoglutarate = (S)-3-methyl-2-oxopentanoate + L-glutamate [RHEA:24801]
  L-valine + 2-oxoglutarate = 3-methyl-2-oxobutanoate + L-glutamate [RHEA:24813]

Pathway: L-isoleucine biosynthesis (amino-acid biosynthesis) in Sphingorhabdus wooponensis.
